Organism: Salinicoccus hispanicus. Proteins placed by automatic annotation (unreviewed entries).

Sub-pathway: (S)-tetrahydrodipicolinate from L-aspartate
Step 1 of 4: aspartate kinase (EC 2.7.2.4). Genes: GQ671_01870 (A0A6N8TZC0), GQ671_03355 (A0A6N8U2G2)
  L-aspartate + ATP = 4-phospho-L-aspartate + ADP [RHEA:23776]
Step 2 of 4: aspartate-semialdehyde dehydrogenase (EC 1.2.1.11). Genes: asd (GQ671_03350, A0A6N8TXA2)
  L-aspartate 4-semialdehyde + phosphate + NADP(+) = 4-phospho-L-aspartate + NADPH + H(+) [RHEA:24284]
Step 3 of 4: 4-hydroxy-tetrahydrodipicolinate synthase (EC 4.3.3.7). Genes: dapA (GQ671_03345, A0A6N8U3U6)
  L-aspartate 4-semialdehyde + pyruvate = (2S,4S)-4-hydroxy-2,3,4,5-tetrahydrodipicolinate + H2O + H(+) [RHEA:34171]
Step 4 of 4: 4-hydroxy-tetrahydrodipicolinate reductase (EC 1.17.1.8). Genes: dapB (GQ671_03340, A0A6N8TWM7)
  (S)-2,3,4,5-tetrahydrodipicolinate + NADP(+) + H2O = (2S,4S)-4-hydroxy-2,3,4,5-tetrahydrodipicolinate + NADPH + H(+) [RHEA:35331]
  (S)-2,3,4,5-tetrahydrodipicolinate + NAD(+) + H2O = (2S,4S)-4-hydroxy-2,3,4,5-tetrahydrodipicolinate + NADH + H(+) [RHEA:35323]

Sub-pathway: L-lysine from DL-2,6-diaminopimelate
Step 1 of 1: diaminopimelate decarboxylase (EC 4.1.1.20). Genes: lysA (GQ671_03320, A0A6N8TWP2)
  meso-2,6-diaminopimelate + H(+) = L-lysine + CO2 [RHEA:15101]

Sub-pathway: LL-2,6-diaminopimelate from (S)-tetrahydrodipicolinate (acetylase route)
Step 1 of 3: tetrahydrodipicolinate N-acetyltransferase (EC 2.3.1.89). Genes: dapD (GQ671_03335, A0A6N8TZ61)
  (S)-2,3,4,5-tetrahydrodipicolinate + acetyl-CoA + H2O = L-2-acetamido-6-oxoheptanedioate + CoA [RHEA:13085]

Pathway: L-lysine biosynthesis via DAP pathway (amino-acid biosynthesis) in Salinicoccus hispanicus.
